Quinolate metabolism in Pachycephala philippinensis

Class: Secondary metabolite metabolism. Proteins placed by automatic annotation (unreviewed entries).

Member: aminocarboxymuconate-semialdehyde decarboxylase (EC 4.1.1.45). Genes: Acmsd (PACPHI_R00310, A0A7K9PTI4)
  (2Z,4Z)-2-amino-3-carboxymuconate 6-semialdehyde + H(+) = 2-aminomuconate 6-semialdehyde + CO2 [RHEA:16557]
